Homologous recombination - Argopecten irradians (bay scallop)
KEGG pathway airr03440
Organism: Argopecten irradians (bay scallop) (Eukaryotes > Animals > other Protostomes > Mollusks)
The steps and any description are KEGG's general ones. This genome's genes are matched to them by orthology.
Class: Genetic Information Processing > Replication and repair

[Interactions and regulation (reference wiring, genes placed by orthology)]
138328190 [RAD50] binds 138323830 [MRE11].
138331646 [BRIP1] binds 138320608 [TOPBP1].
138325908 [BABAM] binds 138319025 [BRE] and 138309985 [BRCC3].

[Genes]
138328190: LOW QUALITY PROTEIN: DNA repair protein RAD50.L-like [K10866; EC 3.6.-.-]
138323830: double-strand break repair protein MRE11-like [K10865]
138332824: serine-protein kinase ATM-like isoform X1 [K04728; EC 2.7.11.1]
138315063: LOW QUALITY PROTEIN: BRCA1-associated RING domain protein 1-like [K10683]
138331646: Fanconi anemia group J protein homolog [K15362; EC 5.6.2.3]
138320608: DNA topoisomerase 2-binding protein 1-like [K10728]
138325908: BRISC and BRCA1-A complex member 1-like [K20776]
138319025: BRISC and BRCA1-A complex member 2-like [K12173]
138309985: lys-63-specific deubiquitinase-like [K11864; EC 3.4.19.-]
138321586: 26S proteasome complex subunit SEM1-like [K10881]
138329192: synaptonemal complex protein 3-like [K19528]
138325878: replication protein A 70 kDa DNA-binding subunit-like isoform X1 [K07466]
138325417: replication protein A 32 kDa subunit-B-like [K10739]
138314270: replication protein A 14 kDa subunit-like [K10740]
138319759: DNA repair protein RAD51 homolog 1-like [K04482]
138335550: uncharacterized protein isoform X1 [K10873]
138318969: DNA repair protein RAD51 homolog 2-like isoform X1 [K10869]
138331084: DNA repair protein RAD51 homolog 3-like isoform X1 [K10870]
138331105: DNA repair protein RAD51 homolog 4-like [K10871]
138321059: DNA repair protein XRCC2-like [K10879]
138319835: DNA repair protein XRCC3-like [K10880]
138324717: DNA repair and recombination protein RAD54-like [K10875; EC 5.6.2.-]
138329772: DNA polymerase delta catalytic subunit-like [K02327; EC 2.7.7.7]
138322973: LOW QUALITY PROTEIN: DNA polymerase delta subunit 2-like [K02328]
138307191: DNA polymerase delta subunit 3-like [K03504]
138332227: DNA polymerase delta subunit 4-like [K03505]
138311123: ATP-dependent DNA helicase RecQ-like [K10901; EC 5.6.2.4]
138313614: uncharacterized protein [K10901; EC 5.6.2.4]
138316066: uncharacterized protein [K10901; EC 5.6.2.4]
138316793: ATP-dependent DNA helicase RecQ-like [K10901; EC 5.6.2.4]
138323354: ATP-dependent DNA helicase RecQ-like [K10901; EC 5.6.2.4]
138333412: recQ-like DNA helicase BLM [K10901; EC 5.6.2.4]
138323066: DNA topoisomerase 3-alpha-like [K03165; EC 5.6.2.1]
138330154: DNA topoisomerase 3-beta-1-like [K03165; EC 5.6.2.1]
138318267: LOW QUALITY PROTEIN: crossover junction endonuclease MUS81-like [K08991; EC 3.1.22.-]
138323818: crossover junction endonuclease EME1-like [K10882; EC 3.1.22.-]
